Organism: Panicum hallii
Source: MapMan bin assignment (PLAZA 5.0)

Genes assigned to this bin (1):
- Pahal.9G567000

MapMan bin: Protein homeostasis > ubiquitin-proteasome system > ubiquitin-fold protein deconjugation > RUB deconjugation > COP9 signalosome complex > component CSN4
Identifier: 19.2.3.3.1.4
Parent bin: Protein homeostasis > ubiquitin-proteasome system > ubiquitin-fold protein deconjugation > RUB deconjugation > COP9 signalosome complex
